Organism: Gilliamella intestini. Proteins placed by automatic annotation (unreviewed entries).

Sub-pathway: 2-hydroxy-3-oxobutyl phosphate from D-ribulose 5-phosphate
Step 1 of 1: 3,4-dihydroxy-2-butanone-4-phosphate synthase (EC 4.1.99.12). Genes: ribB (GA0061080_100774, A0A1C4A0G9)
  D-ribulose 5-phosphate = (2S)-2-hydroxy-3-oxobutyl phosphate + formate + H(+) [RHEA:18457]

Sub-pathway: 5-amino-6-(D-ribitylamino)uracil from GTP
Step 1 of 4: GTP cyclohydrolase II (EC 3.5.4.25). Genes: ribA (GA0061080_100819, A0A1C4A352)
  GTP + 4 H2O = 2,5-diamino-6-hydroxy-4-(5-phosphoribosylamino)-pyrimidine + formate + 2 phosphate + 3 H(+) [RHEA:23704]
Step 2 of 4: diaminohydroxyphosphoribosylaminopyrimidine deaminase (EC 3.5.4.26); 5-amino-6-(5-phosphoribosylamino)uracil reductase (EC 1.1.1.193). Genes: GA0061080_102710 (A0A1C4BZY8)
  2,5-diamino-6-hydroxy-4-(5-phosphoribosylamino)-pyrimidine + H2O + H(+) = 5-amino-6-(5-phospho-D-ribosylamino)uracil + NH4(+) [RHEA:21868]
  5-amino-6-(5-phospho-D-ribitylamino)uracil + NADP(+) = 5-amino-6-(5-phospho-D-ribosylamino)uracil + NADPH + H(+) [RHEA:17845]

Sub-pathway: riboflavin from 2-hydroxy-3-oxobutyl phosphate and 5-amino-6-(D-ribitylamino)uracil
Step 1 of 2: 6,7-dimethyl-8-ribityllumazine synthase (EC 2.5.1.78). Genes: ribH (GA0061080_100958, A0A1C4A9W2)
  (2S)-2-hydroxy-3-oxobutyl phosphate + 5-amino-6-(D-ribitylamino)uracil = 6,7-dimethyl-8-(1-D-ribityl)lumazine + phosphate + 2 H2O + H(+) [RHEA:26152]

Pathway: riboflavin biosynthesis (cofactor biosynthesis) in Gilliamella intestini.
